Organism: Brassica napus
Source: MapMan bin assignment (PLAZA 5.0)

Genes assigned to this bin (11):
C07p20010, C09p60360, A10p22510, A09p61990, C08p45570, A08p31910, C05p12580, A06p10670, A07p13390, C08p16790, A08p27330

MapMan bin: Protein biosynthesis > aminoacyl-tRNA synthetase activities > valine-tRNA ligase
Identifier: 17.2.22
Parent bin: Protein biosynthesis > aminoacyl-tRNA synthetase activities
